Non-phosphorylated Entner-Doudoroff pathway in Elioraea tepida MS-P2

Genome GCF_019203965.1 (Alphaproteobacteria); 8 of 11 orthologous groups present.

- Gdh, Glucose 1-dehydrogenase (COG1063; EC 1.1.1.47): KO353_RS03080 (WP_218286302.1, 313 aa), KO353_RS11865 (WP_218284915.1, 325 aa)
- Gld, Glucose 1-dehydrogenase (COG2303; EC 1.1.5.9): KO353_RS09595 (WP_218284444.1, 540 aa)
- Gnl, Gluconolactonase (COG3386; EC 3.1.1.17): KO353_RS00225 (WP_218285813.1, 293 aa)
- Gad, Gluconate dehydratase (COG4948; EC 4.2.1.39): KO353_RS03205 (WP_218286324.1, 377 aa), KO353_RS04025 (WP_218286467.1, 328 aa), KO353_RS08460 (WP_218284240.1, 383 aa), KO353_RS11280 (WP_218284810.1, 370 aa), KO353_RS13155 (WP_235691870.1, 276 aa), KO353_RS14990 (WP_218285580.1, 372 aa)
- CutA, Glyceraldehyde dehydrogenase large chain (COG1529; EC 1.2.99.8): KO353_RS01065 (WP_218285951.1, 781 aa), KO353_RS02415 (WP_218286182.1, 793 aa), KO353_RS03300 (WP_218286339.1, 785 aa), KO353_RS04150 (WP_218286486.1, 789 aa), KO353_RS13320 (WP_218285236.1, 918 aa), KO353_RS13515 (WP_218285300.1, 720 aa), KO353_RS15945 (WP_218285740.1, 571 aa), KO353_RS16165 (WP_218285773.1, 774 aa), KO353_RS16810 (WP_268906199.1, 208 aa)
- CutB, Glyceraldehyde dehydrogenase medium chain (COG1319; EC 1.2.99.8): KO353_RS02410 (WP_218286181.1, 265 aa), KO353_RS13325 (WP_218285237.1, 274 aa)
- CutC, Glyceraldehyde dehydrogenase small chain (COG2080; EC 1.2.99.8): KO353_RS02420 (WP_218286183.1, 167 aa), KO353_RS13320 (WP_218285236.1, 918 aa), KO353_RS13510 (WP_218285298.1, 149 aa), KO353_RS15940 (WP_218285739.1, 157 aa)
- GckA, Glycerate 2-kinase (COG2379; EC 2.7.1.165): KO353_RS10865 (WP_235691807.1, 429 aa)
Not found in this genome: GntK (COG3265), GntF (COG1070), GarK (COG1929)
